Type IVB secretion/DNA transfer system in Haliovirga abyssi IC12

Genome GCF_030295325.1 (Fusobacteriota); 1 of 7 orthologous groups present.

- DotG, Type IVB secretion/DNA transfer system protein DotG/IcmE, contains pentapeptide repeats (COG1357): RDY08_RS05155 (WP_307905366.1, 195 aa)
Not found in this genome: DotC (COG6034), DotD (COG6035), DotE (COG6036), DotF (COG6037), DotH (COG6038), DotN (COG6039)
